Gemmobacter-aquarius (paromita98/RECONSTRUCTION-OF-GENOME-SCALE-METABOLIC-MODEL): thiazole component of thiamine diphosphate biosynthesis I
Organism: Paragemmobacter aquarius
3 reactions and 3 genes.

1. 1-Deoxy-D-xylulose-5-phosphate pyruvate-lyase (carboxylating), EC 2.2.1.7, 4.1.3.37
   H+ + Pyruvate + Glyceraldehyde3-phosphate => CO2 + 1-deoxy-D-xylulose5-phosphate  (cytosol)
   Genes: NZ_CP028918_1_1148040_1149923 or NZ_CP028918_1_3523570_3525453

2. RXN-9787, EC 2.8.1.7
   L-Cysteine + a [ThiI sulfur-carrier protein]-L-cysteine => L-Alanine + a ThiI persulfide  (cytosol)
   Genes: NZ_CP028918_1_1716147_1714936

3. RXN-9788, EC 2.8.1.7
   2 Reducedferredoxin + a ThiI persulfide + Adenylated-ThiS-Proteins => AMP + 2 Oxidizedferredoxin + a [ThiI sulfur-carrier protein]-L-cysteine + C-terminal Gly-NH-CH(2)-C(O)SH residue  (cytosol)
   Genes: NZ_CP028918_1_1716147_1714936

Genes: NZ_CP028918_1_1148040_1149923, NZ_CP028918_1_3523570_3525453, NZ_CP028918_1_1716147_1714936